A KEGG organism pathway
Organism: Balearica regulorum gibbericeps (East African grey crowned-crane) (Eukaryotes > Animals > Birds > other Neoaves)
The steps and any description are KEGG's general ones. This genome's genes are matched to them by orthology.
Only part of this genome's gene assignments is listed here.

Reaction sequence 1 (genes listed for only part of it)
1. Keratan sulfate => (Gal)2 (GlcNAc)2 (S)3. Reaction R07805.
2. (Gal)2 (GlcNAc)2 (S)3 => (Gal)2 (GlcNAc)2 (S)2. G01945 + H2O <=> G01977 + Sulfate (R07806, EC 3.1.6.4). Catalysed by N-acetylgalactosamine-6-sulfatase: GALNS (104636034).
3. (Gal)2 (GlcNAc)2 (S)2 => (Gal)1 (GlcNAc)2 (S)2. G01977 + H2O <=> G13073 + D-Galactose (R07807, EC 3.2.1.23). Catalysed by beta-galactosidase: GLB1 (104640927).
4. (Gal)1 (GlcNAc)2 (S)2 => (Gal)1 (GlcNAc)2 (S)1. G13073 + H2O <=> G13074 + Sulfate (R07808, EC 3.1.6.14). Catalysed by N-acetylglucosamine-6-sulfatase: GNS (104640341).
5. (Gal)1 (GlcNAc)2 (S)1 => (Gal)1 (GlcNAc)1 (S)1. G13074 + H2O <=> G01391 + N-Acetyl-D-glucosamine (R07809, EC 3.2.1.52). Catalysed by hexosaminidase: HEXA (104629546), HEXB (104629826).
* Alternative to steps 4-5: (Gal)1 (GlcNAc)2 (S)2 => (Gal)1 (GlcNAc)1 (S)1. G13073 + H2O <=> G01391 + N-Acetyl-D-glucosamine 6-sulfate (R07810, EC 3.2.1.52). Catalysed by hexosaminidase: HEXA, HEXB.

Reaction sequence 2 (genes listed for only part of it)
1. Dermatan sulfate => (GalNAc)2 (GlcA)1 (LIdoA)1 (S)3. Reaction R07820.
2. (GalNAc)2 (GlcA)1 (LIdoA)1 (S)3 => (GalNAc)2 (GlcA)1 (LIdoA)1 (S)2. G13041 + H2O <=> G13042 + Sulfate (R07821, EC 3.1.6.13). Catalysed by iduronate 2-sulfatase: IDS (104629553).
3. (GalNAc)2 (GlcA)1 (LIdoA)1 (S)2 => (GalNAc)2 (GlcA)1 (S)2. G13042 + H2O <=> G12336 + L-Iduronic acid (R07822, EC 3.2.1.76). Catalysed by L-iduronidase: IDUA (104629906).
4. (GalNAc)2 (GlcA)1 (S)2 => (GalNAc)2 (GlcA)1 (S)1. G12336 + H2O <=> G13043 + Sulfate (R07823, EC 3.1.6.12). Catalysed by arylsulfatase B: ARSB (104637536).
5. (GalNAc)2 (GlcA)1 (S)1 => DWA-2. G13043 + H2O <=> DWA-2 + N-Acetylgalactosamine (R07824, EC 3.2.1.35). Catalysed by hyaluronoglucosaminidase: SPAM1 (104633729), 104636540, HYAL1 (104637073), 104641036.

Reaction sequence 3 (genes listed for only part of it)
1. Heparan sulfate <=> (GlcA)2 (GlcN)1 (GlcNAc)1 (LIdoA)1 (S)4. Heparan sulfate + H2O <=> Heparan sulfate + G13034 (R07811, EC 3.2.1.166, 3.2.1.-). Catalysed by heparanase: HPSE (104633986); heparanase 2: HPSE2 (104637066).
2. (GlcA)2 (GlcN)1 (GlcNAc)1 (LIdoA)1 (S)4 => (GlcA)2 (GlcN)1 (GlcNAc)1 (LIdoA)1 (S)3. G13034 + H2O <=> G13035 + Sulfate (R07812, EC 3.1.6.13). Catalysed by iduronate 2-sulfatase: IDS.
3. (GlcA)2 (GlcN)1 (GlcNAc)1 (LIdoA)1 (S)3 => (GlcA)2 (GlcN)1 (GlcNAc)1 (S)3. G13035 + H2O <=> G13036 + L-Iduronic acid (R07813, EC 3.2.1.76). Catalysed by L-iduronidase: IDUA.
4. (GlcA)2 (GlcN)1 (GlcNAc)1 (S)3 => (GlcA)2 (GlcN)1 (GlcNAc)1 (S)2. Reaction R07814.
5. (GlcA)2 (GlcN)1 (GlcNAc)1 (S)2 => (GlcA)2 (GlcNAc)2 (S)2. Acetyl-CoA + G13037 <=> CoA + G13038 (R07815, EC 2.3.1.78). Catalysed by heparan-alpha-glucosaminide N-acetyltransferase: HGSNAT (104634254).
6. (GlcA)2 (GlcNAc)2 (S)2 => (GlcA)2 (GlcNAc)1 (S)2. Reaction R07816.
7. (GlcA)2 (GlcNAc)1 (S)2 => (GlcA)2 (GlcNAc)1 (S)1. Reaction R07817.
8. (GlcA)2 (GlcNAc)1 (S)1 => (GlcA)1 (GlcNAc)1 (S)1. G13040 + H2O <=> G09660 + D-Glucuronate (R07818, EC 3.2.1.31). Catalysed by beta-glucuronidase: GUSB (104629509).
9. (GlcA)1 (GlcNAc)1 (S)1 => (GlcA)1 (GlcNAc)1. G09660 + H2O <=> G02632 + Sulfate (R07819, EC 3.1.6.14). Catalysed by N-acetylglucosamine-6-sulfatase: GNS.

Further reactions
* (GalNAc)2 (GlcA)1 (S)2 => DWA-2. G12336 + H2O <=> DWA-2 + N-Acetylgalactosamine 4-sulfate (R07825, EC 3.2.1.35). Catalysed by hyaluronoglucosaminidase: SPAM1, 104636540, HYAL1, 104641036.
* Hyaluronic acid => (GlcA)2 (GlcNAc)2. Hyaluronic acid + H2O <=> Hyaluronic acid + G00526 (R10905, EC 3.2.1.35). Catalysed by hyaluronoglucosaminidase: SPAM1, 104636540, HYAL1, 104641036.
* (GlcA)2 (GlcNAc)2 => (GlcA)1 (GlcNAc)2. G00526 + H2O <=> G00711 + D-Glucuronate (R10830, EC 3.2.1.31). Catalysed by beta-glucuronidase: GUSB.

Name of this pathway: Glycosaminoglycan degradation - Balearica regulorum gibbericeps (East African grey crowned-crane)
KEGG pathway breg00531
Class: Metabolism > Glycan biosynthesis and metabolism

Modules complete in this genome
* Dermatan sulfate degradation (M00076)
* Chondroitin sulfate degradation (M00077)
* Keratan sulfate degradation (M00079)
